Urate degradation in Streptomyces coelicolor A3(2)

Class: Purine metabolism. Proteins placed by automatic annotation (unreviewed entries).

Sub-pathway: (S)-allantoin from urate
Step 1 of 3: factor independent urate hydroxylase (EC 1.7.3.3). Genes: SCO6211 (Q8CJN8)
  urate + O2 + H2O = 5-hydroxyisourate + H2O2 [RHEA:21368]
